Organism: Roseburia inulinivorans DSM 16841
Category: Metabolite Pathway / Metabolic
Propagated by homology from SMP0000791

## Description
L-Alanine is an essential component of both proteins and Peptidoglycan. Peptidoglycan also contain about three molecules of D-alanine for every L-alanine, comprising of only about 10% of the total alanine synthesized flowing into peptidoglycan. (More info can be found at L-alanine metabolism pathway: PW000788 or SMP0000810) In this pathway, D-amino acid dehydrogenase degrades D-alanine to form pyruvate, pyruvate then serving as a source of carbon for central metabolism. D-alanine can be formed by either biosynthetic alanine racemase or catabolic alanine racemase. D-alanine is required for forming cell wall peptidoglycan (murein). D-alanine is metabolized by ATP driven D-alanine ligase A and B resulting in D-alanyl-D-alanine. This product is incorporated into peptidoglycan biosynthesis.

## Proteins
D-alanine--D-alanine ligase; Oxidoreductase; Pyruvate dehydrogenase

## Genes in the diagram
alr, ROSEINA2194_00102, ROSEINA2194_04054

## Compounds and other labels in the diagram
1,6-Anhydrous-N-Acetylmuramyl-tetrapeptide; 1,6-Anhydrous-N-Acetylmuramyl-tripeptide; Adenosine diphosphate; Adenosine triphosphate; Ammonium; an electron-transfer quinone; Aspartate; D-Alanine; D-Alanyl-D-alanine; Disulfide ; electron-transfer quinol; L-Alanine;  L-Glutamate; Ornithine; Phosphate; Pyridine; Pyruvic acid; quinol; Quinone; Water

Pathway: D-Alanine Metabolism (SMP0644042)